superpathay of heme b biosynthesis from glutamate

Organism: Manihot esculenta
Source: CassavaCyc enzyme list, placed on PMN pathways by enzyme name (computationally predicted pathway/genome database)

Reaction steps:
[tetrapyrrole biosynthesis I (from glutamate)]
1. a tRNAglu + L-glutamate + ATP => an L-glutamyl-[tRNAGlu] + diphosphate + AMP (EC 6.1.1.17; GLURS-RXN)
   no enzyme is linked to this step in the database
2. an L-glutamyl-[tRNAGlu] + NADPH + H+ => (S)-4-amino-5-oxopentanoate + NADP+ + a tRNAglu (EC 1.2.1.70; GLUTRNAREDUCT-RXN)
   enzyme: glutamyl-tRNA reductase, encoded by Manes.10G092000, Manes.05G187000, Manes.18G054750
3. (S)-4-amino-5-oxopentanoate => 5-aminolevulinate (EC 5.4.3.8; GSAAMINOTRANS-RXN)
   enzyme: glutamate-1-semialdehyde aminotransferase, encoded by Manes.14G048100, Manes.06G122800
4. 2 5-aminolevulinate => H+ + 2 H2O + porphobilinogen (EC 4.2.1.24; PORPHOBILSYNTH-RXN)
   enzyme: porphobilinogen synthase, encoded by Manes.02G164600, Manes.18G078475
5. 4 porphobilinogen + H2O => preuroporphyrinogen + 4 ammonium (EC 2.5.1.61; OHMETHYLBILANESYN-RXN)
   enzyme: hydroxymethylbilane synthase, encoded by Manes.11G103000
6. preuroporphyrinogen => uroporphyrinogen-III + H2O (EC 4.2.1.75; UROGENIIISYN-RXN)
   enzyme: uroporphyrinogen-III synthase, encoded by Manes.05G170800, Manes.18G034000
[heme b biosynthesis I (aerobic)]
7. uroporphyrinogen-III + 4 H+ => coproporphyrinogen III + 4 CO2 (EC 4.1.1.37; UROGENDECARBOX-RXN)
   enzyme: uroporphyrinogen decarboxylase, encoded by Manes.10G005300, Manes.03G101500, Manes.07G138000
8. coproporphyrinogen III + dioxygen + 2 H+ => protoporphyrinogen IX + 2 CO2 + 2 H2O (EC 1.3.3.3; RXN0-1461)
   enzyme: coproporphyrinogen III oxidase, encoded by Manes.16G000600
9. protoporphyrinogen IX + 3 dioxygen => protoporphyrin IX + 3 hydrogen peroxide (EC 1.3.3.4; PROTOPORGENOXI-RXN)
   enzyme: protoporphyrinogen oxidase, encoded by Manes.15G158600, Manes.05G008200
10. protoporphyrin IX + Fe2+ => protoheme + 2 H+ (EC 4.98.1.1; PROTOHEMEFERROCHELAT-RXN; location: periplasm (sensu Gram-negative Bacteria), cytosol)
   enzyme: ferrochelatase, encoded by Manes.03G046800, Manes.13G076501

Genes (18): Manes.10G092000, Manes.05G187000, Manes.18G054750, Manes.14G048100, Manes.06G122800, Manes.02G164600, Manes.18G078475, Manes.11G103000, Manes.05G170800, Manes.18G034000, Manes.10G005300, Manes.03G101500, Manes.07G138000, Manes.16G000600, Manes.15G158600, Manes.05G008200, Manes.03G046800, Manes.13G076501

Identifier: PWY-5918
Pathway class: Heme b Biosynthesis
Sub-pathways: heme b biosynthesis I (aerobic); tetrapyrrole biosynthesis I (from glutamate)
Linked pathways: L-glutamate -> L-glutamate Biosynthesis
Evidence in the reference record: computational

Summary (from the reference record of this pathway):
Heme (protoheme, heme b) is an iron-containing prosthetic group found in many essential proteins including cytochromes and heme-containing globins. In addition to its role in oxidative metabolism, heme also functions as a regulatory molecule in transcription, translation, protein targeting, protein stability, and cellular differentiation. Heme is a porphyrin member of the cyclic tetrapyrroles. Even though it is biosynthesized as protoheme, different derivatives of protoheme can be formed that differ in modifications to the porphyrin ring, including how it is bound to the protein, such as heme o, heme a, heme c, and heme d. The protoheme biosynthetic pathway shown here is found in some bacteria (including Escherichia coli), archaea, and plants. In these organisms the tetrapyrrole biosynthesis pathway starts with glutamate (see above and tetrapyrrole biosynthesis I (from glutamate)). In many other organisms, including animals, fungi, apicomplexan protozoa (such as the malaria parasite Plasmodium falciparum [PMID 15144063]), and members of the α-proteobacteria, the tetrapyrrole biosynthesis pathway starts with glycine and succinyl-CoA. Both the glycine and glutamate pathways are present in the chloroplast-containing Euglena gracilis (reviewed in [PMID 13680202, 15576047, 12051904, 16093570]).
